L-threonine biosynthesis in Novosphingobium sediminis

Class: Amino-acid biosynthesis. Proteins placed by automatic annotation (unreviewed entries).

Sub-pathway: L-threonine from L-aspartate
Step 1 of 5: aspartate kinase (EC 2.7.2.4). Genes: NSE01_21750 (A0A512AKX3)
  L-aspartate + ATP = 4-phospho-L-aspartate + ADP [RHEA:23776]
Step 2 of 5: aspartate-semialdehyde dehydrogenase (EC 1.2.1.11). Genes: asd (NSE01_32080, A0A512ANV5)
  L-aspartate 4-semialdehyde + phosphate + NADP(+) = 4-phospho-L-aspartate + NADPH + H(+) [RHEA:24284]
Step 4 of 5: homoserine kinase (EC 2.7.1.39). Genes: thrB (NSE01_10190, A0A512AHN9)
  L-homoserine + ATP = O-phospho-L-homoserine + ADP + H(+) [RHEA:13985]
Step 5 of 5: threonine synthase (EC 4.2.3.1). Genes: thrC (NSE01_12060, A0A512AI66)
  O-phospho-L-homoserine + H2O = L-threonine + phosphate [RHEA:10840]

Not placed at a step:
Other members. Genes: NSE01_20630 (A0A512AKM4)
